N(7)-methylguanine-tRNA biosynthesis in Spiroplasma taiwanense CT-1

Class: tRNA modification. Proteins placed by automatic annotation (unreviewed entries).

Member: tRNA (guanine(46)-N(7))-methyltransferase (EC 2.1.1.33). Genes: trmB (STAIW_v1c00860, S5MAJ7)
  guanosine(46) in tRNA + S-adenosyl-L-methionine = N(7)-methylguanosine(46) in tRNA + S-adenosyl-L-homocysteine [RHEA:42708]
